L-tryptophan degradation via kynurenine pathway in Pontibacillus yanchengensis Y32

Class: Amino-acid degradation. Proteins placed by automatic annotation (unreviewed entries).

Sub-pathway: L-kynurenine from L-tryptophan
Step 2 of 2: arylformamidase (EC 3.5.1.9). Genes: kynB (N782_03675, A0A0A2T902)
  N-formyl-L-kynurenine + H2O = L-kynurenine + formate + H(+) [RHEA:13009]
